Receptor: GFRA4
Organism: Callithrix jacchus

Ligands in cell-cell communication lists:
PSPN: listed by ConnectomeDB2025; inferred from the human pair; PMID 11116144, 9740802